tRNA modification in Hyperthermus butylicus DSM 5456

Genome GCF_000015145.1 (Crenarchaeota); 37 of 67 orthologous groups present.

- MiaB, tRNA A37 methylthiotransferase MiaB (COG0621; EC 2.8.4.3): HBUT_RS05695 (WP_011822253.1, 441 aa)
- TsaC, tRNA A37 threonylcarbamoyladenosine synthetase subunit TsaC/SUA5/YrdC (COG0009; EC 2.7.7.87): HBUT_RS04050 (WP_011821941.1, 214 aa)
- TsaD, tRNA A37 threonylcarbamoyltransferase TsaD (COG0533; EC 2.3.1.234): HBUT_RS02260 (WP_011821618.1, 363 aa)
- Bud32, tRNA A37 threonylcarbamoyltransferase component Bud32 (COG3642): HBUT_RS02255 (WP_052287736.1, 226 aa), HBUT_RS04400 (WP_011822007.1, 484 aa)
- Pcc1, tRNA A37 threonylcarbamoyladenosine modification (KEOPS) complex,  Pcc1 subunit (COG2892): HBUT_RS02980 (WP_048061411.1, 84 aa)
- Trm11, tRNA G10 N-methylase Trm11 (COG1041; EC 2.1.1.214): HBUT_RS01740 (WP_011821520.1, 354 aa)
- QueC, 7-cyano-7-deazaguanine synthase (queuosine biosynthesis) (COG0603; EC 6.3.4.20): HBUT_RS05455 (WP_011822207.1, 287 aa)
- QueD, 6-pyruvoyl-tetrahydropterin synthase (COG0720; EC 4.1.2.50): HBUT_RS04505 (WP_048061471.1, 123 aa), HBUT_RS08785 (WP_011821367.1, 126 aa)
- QueE, 7-carboxy-7-deazaguanine synthase NrdG/QueE (COG0602; EC:4.3.99.3): HBUT_RS00915 (WP_011821368.1, 235 aa)
- QueFC, NADPH-dependent 7-cyano-7-deazaguanine reductase QueF, C-terminal domain (COG0780; EC 1.7.1.13): HBUT_RS05465 (WP_011822209.1, 119 aa)
- CCA1, tRNA nucleotidyltransferase (CCA-adding enzyme) (COG1746; EC 2.7.7.72): HBUT_RS00075 (WP_011821209.1, 484 aa)
- Cgi121, tRNA threonylcarbamoyladenosine modification (KEOPS) complex,  Cgi121 subunit (COG1617): HBUT_RS02520 (WP_048061402.1, 164 aa)
- Gcd14, tRNA A58 N-methylase Trm61 (COG2519; EC 2.1.1.220): HBUT_RS07070 (WP_011822497.1, 267 aa)
- Pus10, tRNA U54 and U55 pseudouridine synthase Pus10 (COG1258; EC 5.4.99.25): HBUT_RS08685 (WP_011822793.1, 441 aa)
- SEN2, tRNA splicing endonuclease subunit SEN34 (COG1676; EC 4.6.1.16): HBUT_RS00230 (WP_011821240.1, 181 aa), HBUT_RS05000 (WP_011822121.1, 182 aa)
- Tan1, tRNA(Ser,Leu) C12 N-acetylase TAN1, contains THUMP domain (COG1818): HBUT_RS02225 (WP_011821611.1, 363 aa), HBUT_RS06205 (WP_011822342.1, 193 aa)
- Tgt, Queuine/archaeosine tRNA-ribosyltransferase (COG0343; EC 2.4.2.29): HBUT_RS02445 (WP_011821651.1, 527 aa)
- Thg1, tRNA(His) 5'-end guanylyltransferase (COG4021; EC 2.7.7.79): HBUT_RS08965 (WP_011822210.1, 238 aa)
- TiaS, tRNA(Ile2) C34 agmatinyltransferase TiaS (COG1571; EC 6.3.4.22): HBUT_RS00045 (WP_011821204.1, 429 aa)
- TilS, tRNA(Ile)-lysidine synthase TilS/MesJ or tRNA-C32 2-thiocytidine synthase TtcA (COG0037; EC 6.3.4.19;EC 2.8.1.-): HBUT_RS00490 (WP_011821286.1, 341 aa), HBUT_RS03060 (WP_110138735.1, 344 aa)
- TmcA, tRNA(Met) C34 N-acetyltransferase TmcA (COG1444; EC 2.3.1.193): HBUT_RS03180 (WP_011821789.1, 713 aa), HBUT_RS04990 (WP_011822119.1, 868 aa), HBUT_RS06010 (WP_011822308.1, 743 aa)
- Trm4, tRNA-C34 or C48 C5-methylase Trm4/Trm9 (COG0144; EC:2.1.1.229;EC 2.1.1.-): HBUT_RS02065 (WP_011821581.1, 423 aa), HBUT_RS02365 (WP_011821639.1, 445 aa), HBUT_RS02660 (WP_011821691.1, 472 aa), HBUT_RS03755 (WP_011821890.1, 405 aa), HBUT_RS04005 (WP_011821934.1, 424 aa), HBUT_RS04425 (WP_011822012.1, 433 aa), HBUT_RS08165 (WP_011822698.1, 340 aa)
- Trm5, tRNA-G37 N-methylase Trm5 (COG2520; EC 2.1.1.228): HBUT_RS00460 (WP_011821280.1, 287 aa), HBUT_RS03770 (WP_011821893.1, 349 aa)
- TrmJ, tRNA-C32,U32 (ribose-2'-O)-methylase TrmJ or a related methyltransferase (COG0565; EC 2.1.1.200): HBUT_RS08655 (WP_011822787.1, 239 aa)
- Dcm, tRNA-C38 C5-methylase DNMT2/TRDMT1 (COG0270; EC 2.1.1.204): HBUT_RS05920 (WP_048061506.1, 321 aa)
- CmoM, tRNA-U34 5-carboxymethoxyuridine methylase CmoM (COG2227; EC:2.1.1.-): HBUT_RS02860 (WP_011821729.1, 98 aa)
- TrmL, tRNA(Leu) C34 or U34 (ribose-2'-O)-methylase TrmL, contains SPOUT domain (COG0219; EC 2.1.1.207): HBUT_RS04570 (WP_011822038.1, 154 aa)
- TrmN6, tRNA1(Val) A37 N6-methylase TrmN6 (COG4123; EC 2.1.1.223): HBUT_RS01445 (WP_011821463.1, 192 aa)
- TrmO, tRNA (Thr-GGU) A37 N6-methylase (COG1720; EC 2.1.1.-): HBUT_RS03095 (WP_048061415.1, 169 aa), HBUT_RS03865 (WP_011821908.1, 170 aa)
- TrmY, tRNA pseudouridine-54 N-methylase (COG1901; EC 2.1.1.257): HBUT_RS04085 (WP_011821948.1, 203 aa)
- Trm1, tRNA-G26 N,N-dimethylase Trm1 (COG1867; EC 2.1.1.216): HBUT_RS02395 (WP_011821644.1, 396 aa)
- Trm10, tRNA (A,G)9-N-methylase TRM10 (COG2419; EC 2.1.1.218): HBUT_RS00415 (WP_011821272.1, 371 aa)
- Trm14, tRNA-G6 N2-methylase Trm14 (COG0116; EC 2.1.1.256): HBUT_RS08650 (WP_011822786.1, 296 aa)
- TruB, tRNA-U55 pseudouridine synthase TruB (COG0130; EC 5.4.99.25): HBUT_RS06950 (WP_011822477.1, 345 aa)
- TruD, tRNA(Glu) U13 pseudouridine synthase TruD (COG0585; EC 5.4.99.27): HBUT_RS03260 (WP_048061423.1, 381 aa)
- Tyw1, Wyosine [tRNA(Phe)-imidazoG37] synthetase (COG0731; EC 4.1.3.44): HBUT_RS05820 (WP_011822275.1, 386 aa)
- Tyw3, tRNA(Phe) wybutosine-synthesizing methylase Tyw3 (COG1590; EC 2.1.1.282): HBUT_RS00135 (WP_048061340.1, 230 aa), HBUT_RS05965 (WP_048061507.1, 225 aa)
Not found in this genome: DusA (COG0042), MiaA (COG0324), MiaE (COG4445), TsaB (COG1214), TsaE (COG0802), TcdA (COG1179), TrmB (COG0220), TrmD (COG0336), MnmA (COG0482), MnmC (COG4121), MnmE (COG0486), MnmG (COG0445), PcnB (COG0617), QueA (COG0809), QueG (COG1600), SelU (COG2603), SpoU (COG0566), TadA (COG0590), RluF (COG1187), TmcAL (COG1323), Trl1 (COG5324), Trm7 (COG0293), TrmA (COG2265), TrmFO (COG1206), CmoB (COG0500), TapT (COG1187), TrmK (COG2384), TrmR (COG4122), TruA (COG0101),  (COG2117)
